One subsystem of Gut microbiome atlas model msp_0095, a genome-scale metabolic model of unclassified Ruminococcaceae (metagenomic species pangenome msp_0095): 9 reactions.
The model file names no subsystems; reactions are grouped by the subsystem or pathway that their identifiers have in BiGG, VMH, KEGG or MetaCyc, so a group may be only a fragment of its pathway.

1. acetaldehyde:NAD+ oxidoreductase (CoA-acetylating), EC 1.2.1.10
   NAD + CoA + Acetaldehyde → NADH + Acetyl-CoA + H+  (cytosol)

2. L-Phenylalanine:2-oxoglutarate aminotransferase, EC 2.6.1.1, 2.6.1.1, 2.6.1.9, 2.6.1.5, 2.6.1.57, 2.6.1.58, 2.6.1.9
   2-Oxoglutarate + L-Phenylalanine ⇌ L-Glutamate + Phenylpyruvate  (cytosol)

3. 4-hydroxy-2-oxopentanoate pyruvate-lyase, EC 4.1.3.39
   Pyruvate + Acetaldehyde ⇌ 4-Hydroxy-2-oxovalerate  (cytosol)

4. Phenylpyruvate keto-enol-isomerase, EC 5.3.2.1
   enol-Phenylpyruvate → Phenylpyruvate  (cytosol)

5. 2-phenylacetamide amidohydrolase, EC 3.5.1.4
   H2O + H+ + 2-Phenylacetamide ⇌ NH3 + PACT  (cytosol)

6. Phenylacetate:CoA ligase, EC 6.2.1.30
   ATP + CoA + PACT → PPi + AMP + Phenylacetyl-CoA  (cytosol)

7. 2-oxopent-4-enoate hydratase, EC 4.2.1.80
   H2O + Oxopent-4-enoate → 4-Hydroxy-2-oxovalerate  (cytosol)

8. (S)-3-hydroxyacyl-CoA:NAD+ oxidoreductase, EC 1.1.1.35
   NADH + H+ + 3-Oxoadipyl-CoA → NAD + (3S)-3-Hydroxyadipyl-CoA  (cytosol)

9. (3S)-3-hydroxyacyl-CoA hydro-lyase, EC 4.2.1.17
   H2O + 5-Carboxy-2-pentenoyl-CoA → (3S)-3-Hydroxyadipyl-CoA  (cytosol)

Subsystem: Phenylalanine metabolism